Pathway: Pancreatic cancer - Panthera tigris altaica (Amur tiger)
KEGG pathway ptg05212
Organism: Panthera tigris altaica (Amur tiger) (Eukaryotes > Animals > Mammals > Carnivora)
Genes are placed on KEGG's reference pathway by orthology. The organism may not use every step.
Class: Human Diseases > Cancer: specific types

Infiltrating ductal adenocarcinoma is the most common malignancy of the pancreas. When most investigators use the term 'pancreatic cancer' they are referring to pancreatic ductal adenocarcinoma (PDA). Normal duct epithelium progresses to infiltrating cancer through a series of histologically defined precursors (PanINs). The overexpression of HER-2/neu and activating point mutations in the K-ras gene occur early, inactivation of the p16 gene at an intermediate stage, and the inactivation of p53, SMAD4, and BRCA2 occur relatively late. Activated K-ras engages multiple effector pathways. Although EGF receptors are conventionally regarded as upstream activators of RAS proteins, they can also act as RAS signal transducers via RAS-induced autocrine activation of the EGFR family ligands. Moreover, PDA shows extensive genomic instability and aneuploidy. Telomere attrition and mutations in p53 and BRCA2 are likely to contribute to these phenotypes. Inactivation of the SMAD4 tumour suppressor gene leads to loss of the inhibitory influence of the transforming growth factor-beta signalling pathway.

## Interactions and regulation (reference wiring, genes placed by orthology)
  KRAS activates PIK3CD group (PIK3CD, PIK3CA, PIK3CB, PIK3R3, PIK3R1, PIK3R2), BRAF/RAF1/ARAF and RALGDS.
  BRAF/RAF1/ARAF activates MAP2K1 by phosphorylation.
  MAP2K1 activates MAPK3/MAPK1 and MAPK8/MAPK10/MAPK9 by phosphorylation.
  RALGDS activates RALA/RALB.
  RALA/RALB activates RALBP1 and PLD1/PLD2.
  PLD1/PLD2 activates Phosphatidate.
  RALBP1 inhibits RAC1 group (RAC1, CDC42, RAC2, RAC3).
  Phosphatidylinositol-3,4,5-trisphosphate activates PIK3CD group, ARHGEF6 and AKT3/AKT2.
  ARHGEF6 activates RAC1/RAC2/RAC3.
  RAC1/RAC2/RAC3 activates NFKB1/RELA.
  AKT3/AKT2 activates CHUK/IKBKB/IKBKG by phosphorylation.
  AKT3/AKT2 inhibits BAD and CASP9 by phosphorylation.
  BAD inhibits BCL2L1.
  CHUK/IKBKB/IKBKG activates NFKB1/RELA.
  TGFA activates EGFR.
  EGFR binds ERBB2.
  EGF activates EGFR.
  The complex of ERBB2 + EGFR activates JAK1.
  The complex of ERBB2 + EGFR acts indirectly on PIK3CD group.
  PIK3CD group activates Phosphatidylinositol-3,4,5-trisphosphate.
  AKT3/AKT2 activates BCL2L1.
  AKT3/AKT2 acts indirectly on NFKB1/RELA.
  AKT3/AKT2 activates MTOR by phosphorylation.
  MTOR activates RPS6KB2/RPS6KB1.
  NFKB1/RELA induces expression of VEGFA.
  JAK1 activates STAT3 and STAT1 by phosphorylation.
  STAT1 induces expression of VEGFA.
  STAT3 induces expression of VEGFA.
  CDK4/CDK6 binds CCND1.
  TP53 has lost its interaction with CDKN1A, GADD45A/GADD45B, BAX, BAK1, DDB2 and POLK.
  The complex of CDK4/CDK6 + CCND1 phosphorylates RB1.
  RB1 dissociates from E2F1/E2F2/E2F3.
  TGFB1/TGFB2/TGFB3 activates the complex of TGFBR1 + TGFBR2.
  The complex of TGFBR1 + TGFBR2 activates SMAD2/SMAD3 by phosphorylation.
  SMAD2/SMAD3 binds SMAD4.
  TGFBR1 binds TGFBR2.
  BRCA2 binds RAD51.

## Genes
  PIK3CD (102953082): phosphatidylinositol-4,5-bisphosphate 3-kinase catalytic subunit delta [K00922; EC 2.7.1.153]
  PIK3CA (102965070): phosphatidylinositol-4,5-bisphosphate 3-kinase catalytic subunit alpha [K00922; EC 2.7.1.153]
  PIK3CB (102972487): phosphatidylinositol-4,5-bisphosphate 3-kinase catalytic subunit beta [K00922; EC 2.7.1.153]
  PLD1 (102962016): phospholipase D1 [K01115; EC 3.1.4.4]
  PLD2 (102971823): phospholipase D2 [K01115; EC 3.1.4.4]
  CDK4 (102970281): cyclin dependent kinase 4 [K02089; EC 2.7.11.22]
  CDK6 (102967948): cyclin dependent kinase 6 [K02091; EC 2.7.11.22]
  BAD (102956027): BCL2 associated agonist of cell death [K02158]
  BAX (102949153): BCL2 associated X, apoptosis regulator [K02159]
  NFKB1 (102964232): nuclear factor kappa B subunit 1 [K02580]
  PIK3R3 (102949853): phosphoinositide-3-kinase regulatory subunit 3 [K02649]
  PIK3R1 (102952993): phosphoinositide-3-kinase regulatory subunit 1 [K02649]
  PIK3R2 (102967709): phosphoinositide-3-kinase regulatory subunit 2 [K02649]
  POLK (102962803): DNA polymerase kappa [K03511; EC 2.7.7.7]
  EGF (102959656): epidermal growth factor [K04357]
  EGFR (102967370): epidermal growth factor receptor [K04361; EC 2.7.10.1]
  BRAF (102951082): B-Raf proto-oncogene, serine/threonine kinase [K04365; EC 2.7.11.1]
  RAF1 (102955852): Raf-1 proto-oncogene, serine/threonine kinase [K04366; EC 2.7.11.1]
  MAP2K1 (102969757): mitogen-activated protein kinase kinase 1 [K04368; EC 2.7.12.2]
  MAPK3 (102960964): mitogen-activated protein kinase 3 [K04371; EC 2.7.11.24]
  MAPK1 (102964841): mitogen-activated protein kinase 1 [K04371; EC 2.7.11.24]
  TGFBR2 (102958413): transforming growth factor beta receptor 2 [K04388; EC 2.7.11.30]
  RAC1 (102968561): ras-related C3 botulinum toxin substrate 1 (rho family, small GTP binding protein Rac1) [K04392]
  CDC42 (102973021): cell division cycle 42 [K04393]
  CASP9 (102967404): caspase 9 [K04399; EC 3.4.22.62]
  GADD45A (102951885): growth arrest and DNA damage inducible alpha [K04402]
  GADD45B (102964763): growth arrest and DNA damage inducible beta [K04402]
  MAPK8 (102950880): mitogen-activated protein kinase 8 [K04440; EC 2.7.11.24]
  MAPK10 (102959159): mitogen-activated protein kinase 10 [K04440; EC 2.7.11.24]
  MAPK9 (102963096): mitogen-activated protein kinase 9 [K04440; EC 2.7.11.24]
  TP53 (102962571): tumor protein p53 [K04451]
  AKT3 (102952603): AKT serine/threonine kinase 3 [K04456; EC 2.7.11.1]
  AKT2 (102954757): AKT serine/threonine kinase 2 [K04456; EC 2.7.11.1]
  CHUK (102949289): conserved helix-loop-helix ubiquitous kinase [K04467; EC 2.7.11.10]
  RAD51 (102951494): RAD51 recombinase [K04482]
  SMAD2 (102971687): SMAD family member 2 [K04500]
  SMAD4 (102961093): SMAD family member 4 [K04501]
  CCND1 (102959906): cyclin D1 [K04503]
  BCL2L1 (102950221): BCL2 like 1 [K04570]
  TGFBR1 (102950020): transforming growth factor beta receptor 1 [K04674; EC 2.7.11.30]
  RPS6KB2 (102950850): ribosomal protein S6 kinase B2 [K04688; EC 2.7.11.1]
  RPS6KB1 (102960736): ribosomal protein S6 kinase B1 [K04688; EC 2.7.11.1]
  STAT3 (102957987): signal transducer and activator of transcription 3 [K04692]
  RELA (102951132): RELA proto-oncogene, NF-kB subunit [K04735]
  ERBB2 (102961961): erb-b2 receptor tyrosine kinase 2 [K05083; EC 2.7.10.1]
  VEGFA (102954556): vascular endothelial growth factor A [K05448]
  ARHGEF6 (102969652): Rac/Cdc42 guanine nucleotide exchange factor 6 [K05729]
  RB1 (102952365): RB transcriptional corepressor 1 [K06618]
  E2F3 (102948948): E2F transcription factor 3 [K06620]
  CDKN1A (102964051): cyclin dependent kinase inhibitor 1A [K06625]
  MTOR (102967196): mechanistic target of rapamycin [K07203; EC 2.7.11.1]
  IKBKB (102963734): inhibitor of nuclear factor kappa B kinase subunit beta [K07209; EC 2.7.11.10]
  IKBKG (102967956): inhibitor of nuclear factor kappa B kinase subunit gamma [K07210]
  KRAS (102957350): KRAS proto-oncogene, GTPase [K07827]
  RALA (102961464): RAS like proto-oncogene A [K07834]
  RALB (102968600): RAS like proto-oncogene B [K07835]
  RAC2 (102961922): ras-related C3 botulinum toxin substrate 2 (rho family, small GTP binding protein Rac2) [K07860]
  RAC3 (102955504): ras-related C3 botulinum toxin substrate 3 (rho family, small GTP binding protein Rac3) [K07861]
  RALGDS (102965767): ral guanine nucleotide dissociation stimulator [K08732]
  RALBP1 (102971211): ralA binding protein 1 [K08773]
  TGFA (102956554): transforming growth factor alpha [K08774]
  BRCA2 (102965865): BRCA2, DNA repair associated [K08775]
  ARAF (102956086): A-Raf proto-oncogene, serine/threonine kinase [K08845; EC 2.7.11.1]
  E2F2 (102952251): E2F transcription factor 2 [K09389]
  DDB2 (102961097): damage specific DNA binding protein 2 [K10140]
  JAK1 (102960189): Janus kinase 1 [K11217; EC 2.7.10.2]
  STAT1 (102953174): signal transducer and activator of transcription 1 [K11220]
  TGFB1 (102951285): transforming growth factor beta 1 [K13375]
  TGFB2 (102951894): transforming growth factor beta 2 [K13376]
  TGFB3 (102949760): transforming growth factor beta 3 [K13377]
  BAK1 (102970767): BCL2 antagonist/killer 1 [K14021]
  E2F1 (102963506): E2F transcription factor 1 [K17454]
  SMAD3 (102971888): SMAD family member 3 [K23605]
